Starch and sucrose metabolism in Bowdeniella massiliensis
Subsystem of 2932264.3 (emmamglass/ProbioticsAndWomensHealth), a genome-scale metabolic model of Bowdeniella massiliensis. It holds 14 reactions and 21 genes.
The model file names no subsystems; reactions are grouped by the subsystem or pathway that their identifiers have in BiGG, VMH, KEGG or MetaCyc, so a group may be only a fragment of its pathway.
Identifiers like cted:CTEST_11505 are KEGG genes, often of other species, which seem to stand in for this genome's matching genes.

- Maltose + Protein N-pros-phosphohistidine ⇌ maltose-6-phosphate + Protein histidine in the cytosol. Protein-N(pai)-phosphohistidine:sugar N(pai)-phosphotransferase (EC 2.7.1.69), encoded by cted:CTEST_11505 or ard:AXF14_08305.
- TRHL + Protein N-pros-phosphohistidine ⇌ Trehalose 6-phosphate + Protein histidine in the cytosol. rxn11965 (EC 2.7.1.69), encoded by cted:CTEST_11505 or ard:AXF14_08305.
- H2O + Trehalose 6-phosphate ⇌ Phosphate + TRHL in the cytosol. R06228 (EC 3.1.3.12), encoded by celh:GXP71_19485.
- Maltose ⇌ TRHL in the cytosol. Maltose alpha-D-glucosylmutase (EC 5.4.99.16), encoded by tbw:NCTC13354_01508.
- UDP-glucose + 6-O-phosphonato-alpha-D-glucopyranose ⇌ UDP + Trehalose 6-phosphate in the cytosol. Udpglucose:D-Glucose-6-Phosphate 1-Alpha-D-Glucosyltransferase, Nucleus (EC 2.4.1.15), encoded by gez:FE251_01185.
- Brachiose + H2O ⇌ beta-D-Glucose + ALPHA-D-GLUCOSE in the cytosol. Isomaltose 6-alpha-D-glucanohydrolase (EC 3.2.1.10), encoded by djj:COP05_10760 or tdf:H9L22_03445.
- CELB + H2O ⇌ 2 beta-D-Glucose in the cytosol. Cellobiose Glucohydrolase (EC 3.2.1.21), encoded by now:GBF35_11770 or noa:BKM31_32915 or cceu:CBR64_01855.
- H2O + Maltose ⇌ 2 ALPHA-D-GLUCOSE in the cytosol. maltose glucohydrolase (EC 3.2.1.20), encoded by actn:L083_6201 or xyl:ET495_06895 or acq:AM609_07580.
- H2O + Sucrose ⇌ FRUCTOSE + ALPHA-D-GLUCOSE in the cytosol. R06088 (EC 3.2.1.20, 3.2.1.26, 3.2.1.48), encoded by actn:L083_6201 or xyl:ET495_06895 or acq:AM609_07580.
- ATP + FRUCTOSE ⇌ ADP + H+ + 6-O-phosphonato-beta-D-fructofuranose in the cytosol. Hexokinase (EC 2.7.1.1, 2.7.1.4), encoded by oek:FFI11_002860.
- D-Glucoside + H2O ⇌ ROH + D-Glucose in the cytosol. D-Glucoside glucohydrolase (EC 3.2.1.21), encoded by now:GBF35_11770 or noa:BKM31_32915 or cceu:CBR64_01855.
- Amylose + Glucose-1-phosphate ⇌ Phosphate + Starch in the cytosol. 1,4-alpha-D-Glucan:orthophosphate alpha-D-glucosyltransferase (EC 2.4.1.1), encoded by cxe:FOB82_09990 or gez:FE251_03895 or mlu:Mlut_11750 or actc:CHIBA101_0107.
- ATP + Glucose-1-phosphate → ADPglucose + PPi in the cytosol. Adenosine Diphosphate Glucose Pyrophosphorylase (EC 2.7.7.27), encoded by krs:EQG70_06910 or actt:DDD63_06345.
- beta-D-Glucose 1-phosphate ⇌ beta-D-Glucose 6-phosphate in the cytosol. beta-D-Glucose 1-phosphate 1,6-phosphomutase (EC 5.4.2.6), encoded by pyg:AWM70_20860.

Genes: cted:CTEST_11505, ard:AXF14_08305, tbw:NCTC13354_01508, djj:COP05_10760, tdf:H9L22_03445, actn:L083_6201, xyl:ET495_06895, acq:AM609_07580, now:GBF35_11770, noa:BKM31_32915, cceu:CBR64_01855, cxe:FOB82_09990, gez:FE251_03895, mlu:Mlut_11750, actc:CHIBA101_0107, oek:FFI11_002860, celh:GXP71_19485, krs:EQG70_06910, actt:DDD63_06345, pyg:AWM70_20860, gez:FE251_01185